(R)-pantothenate biosynthesis in Marisediminicola antarctica

Class: Cofactor biosynthesis. Proteins placed by automatic annotation (unreviewed entries).

Sub-pathway: (R)-pantoate from 3-methyl-2-oxobutanoate
Step 1 of 2: 3-methyl-2-oxobutanoate hydroxymethyltransferase (EC 2.1.2.11). Genes: panB (BHD05_09915, A0A7L5AIL9)
  (6R)-5,10-methylene-5,6,7,8-tetrahydrofolate + 3-methyl-2-oxobutanoate + H2O = 2-dehydropantoate + (6S)-5,6,7,8-tetrahydrofolate [RHEA:11824]
Step 2 of 2: 2-dehydropantoate 2-reductase (EC 1.1.1.169). Genes: BHD05_08685 (A0A7L5AI18)
  (R)-pantoate + NADP(+) = 2-dehydropantoate + NADPH + H(+) [RHEA:16233]

Sub-pathway: (R)-pantothenate from (R)-pantoate and beta-alanine
Step 1 of 1: pantoate--beta-alanine ligase (AMP-forming) (EC 6.3.2.1). Genes: panC (BHD05_03825, A0A7L5AG00)
  (R)-pantoate + beta-alanine + ATP = (R)-pantothenate + AMP + diphosphate + H(+) [RHEA:10912]
